Pyrimidine salvage in Halosimplex rubrum R27

Genome GCF_013415885.1 (Euryarchaeota); 7 of 11 orthologous groups present.

- Cdd, Cytidine deaminase (COG0295; EC 3.5.4.5): HZS55_RS17305 (WP_179908821.1, 130 aa)
- SsnA, Cytosine deaminase (COG0402; EC 3.5.4.1): HZS55_RS03175 (WP_179910306.1, 434 aa), HZS55_RS12090 (WP_179907915.1, 488 aa), HZS55_RS18765 (WP_179909077.1, 343 aa)
- Upp, Uracil phosphoribosyltransferase (COG0035; EC 2.4.2.9): HZS55_RS07250 (WP_179911032.1, 226 aa)
- NrdB, Ribonucleotide reductase beta subunit (COG0208; EC 1.17.4.1): HZS55_RS07270 (WP_179911036.1, 331 aa)
- NrdA, Ribonucleotide reductase alpha subunit (COG0209; EC 1.17.4.1): HZS55_RS07265 (WP_179911035.1, 852 aa), HZS55_RS10280 (WP_179911584.1, 1072 aa), HZS55_RS22460 (WP_246308309.1, 118 aa)
- Udp, Uridine phosphorylase (COG2820; EC 2.4.2.3): HZS55_RS02250 (WP_179910141.1, 241 aa), HZS55_RS17310 (WP_179908822.1, 286 aa)
- URH1, Pyrimidine-specific ribonucleoside hydrolase (COG1957; EC 3.2.2.8): HZS55_RS09695 (WP_179911480.1, 315 aa)
Not found in this genome: PyrR (COG2065), Udk (COG0572), DeoA (COG0213), Tdk (COG1435)
